A KEGG organism pathway
Organism: Thiomicrolovo zhangzhouensis (Prokaryotes > Bacteria > Campylobacterota > Thiomicrolovo)
Derived from the reference map by orthology, which does not show that the pathway is active here.
Only part of this genome's gene assignments is listed here.

Reactions:
- D-Glyceraldehyde 3-phosphate + Glycerone phosphate => D-Fructose 1,6-bisphosphate. D-Fructose 1,6-bisphosphate <=> Glycerone phosphate + D-Glyceraldehyde 3-phosphate (R01068, EC 4.1.2.13). Catalysed by fructose-bisphosphate aldolase, class II: fbaA (WCX18_07260).
- D-Fructose 6-phosphate + D-Glyceraldehyde 3-phosphate <=> D-Erythrose 4-phosphate + D-Xylulose 5-phosphate (R01067, EC 2.2.1.1). Catalysed by transketolase: tkt (WCX18_11850).
- D-Erythrose 4-phosphate + Glycerone phosphate => Sedoheptulose 1,7-bisphosphate. Sedoheptulose 1,7-bisphosphate <=> Glycerone phosphate + D-Erythrose 4-phosphate (R01829, EC 4.1.2.13). Catalysed by fructose-bisphosphate aldolase, class II: fbaA.
- Sedoheptulose 7-phosphate + D-Glyceraldehyde 3-phosphate <=> D-Ribose 5-phosphate + D-Xylulose 5-phosphate (R01641, EC 2.2.1.1). Catalysed by transketolase: tkt.
- D-Ribose 5-phosphate <=> D-Ribulose 5-phosphate (R01056, EC 5.3.1.6). Catalysed by ribose 5-phosphate isomerase B: rpiB (WCX18_06145).
- D-Xylulose 5-phosphate => D-Ribulose 5-phosphate. D-Ribulose 5-phosphate <=> D-Xylulose 5-phosphate (R01529, EC 5.1.3.1). Catalysed by ribulose-phosphate 3-epimerase: rpe (WCX18_02230).
- Oxaloacetate => (S)-Malate. (S)-Malate + NAD+ <=> Oxaloacetate + NADH + H+ (R00342, EC 1.1.1.37). Catalysed by malate dehydrogenase: mdh (WCX18_06595).
- Oxaloacetate => Phosphoenolpyruvate. ATP + Oxaloacetate <=> ADP + Phosphoenolpyruvate + CO2 (R00341, EC 4.1.1.49). Catalysed by phosphoenolpyruvate carboxykinase (ATP): pckA (WCX18_02915).
- (S)-Malate <=> Pyruvate + CO2. (S)-Malate + NADP+ <=> Pyruvate + CO2 + NADPH + H+ (R00216, EC 1.1.1.40). Catalysed by malate dehydrogenase (oxaloacetate-decarboxylating)(NADP+): WCX18_12350.

The pathway described above: Carbon fixation in photosynthetic organisms - Thiomicrolovo zhangzhouensis
KEGG pathway tzh00710
Class: Metabolism > Energy metabolism
